Organism: Ramlibacter tataouinensis. Proteins placed by automatic annotation (unreviewed entries).

Sub-pathway: 1-deoxy-D-xylulose 5-phosphate from D-glyceraldehyde 3-phosphate and pyruvate
Step 1 of 1: 1-deoxy-D-xylulose-5-phosphate synthase (EC 2.2.1.7). Genes: dxs (UC35_18565, A0A127JX26)
  D-glyceraldehyde 3-phosphate + pyruvate + H(+) = 1-deoxy-D-xylulose 5-phosphate + CO2 [RHEA:12605]

Pathway: 1-deoxy-D-xylulose 5-phosphate biosynthesis (metabolic intermediate biosynthesis) in Ramlibacter tataouinensis.
